MapMan bin: RNA processing > RNA surveillance > mRNA deadenylation-dependent decay > mRNA deadenylation > CCR4-NOT complex > deadenylase component CAF1
Species: Aquilegia oxysepala
Database: MapMan bin assignment (PLAZA 5.0)
Identifier: 16.4.2.1.2.2
Parent bin: RNA processing > RNA surveillance > mRNA deadenylation-dependent decay > mRNA deadenylation > CCR4-NOT complex

Genes assigned to this bin (2):
- Aqoxy2G01017
- Aqoxy4G02691
